Lipoprotein biosynthesis (diacylglyceryl transfer) in Bacillus oleivorans

Class: Protein modification. Proteins placed by automatic annotation (unreviewed entries).

Member: phosphatidylglycerol--prolipoprotein diacylglyceryl transferase (EC 2.5.1.145). Genes: lgt (SAMN05877753_104290, A0A285CT77), lgt (SAMN05877753_106143, A0A285CZW9)
  L-cysteinyl-[prolipoprotein] + a 1,2-diacyl-sn-glycero-3-phospho-(1'-sn-glycerol) = an S-1,2-diacyl-sn-glyceryl-L-cysteinyl-[prolipoprotein] + sn-glycerol 1-phosphate + H(+) [RHEA:56712]
